# ST3GAL4
Organism: Homo sapiens
Evidence: text mining, prediction, high-throughput screens or automatic expansion of pathway diagrams; not curated as such by hand
Identifier: Q11206
Protein name: CMP-N-acetylneuraminate-beta-galactosamide-alpha-2,3-sialyltransferase 4

Text-mined or predicted regulation:
TFAP2A (Transcription factor AP-2-alpha) induces transcription of ST3GAL4 [ExTRI; PMID 10198243]
Transcription factors without a cited paper, each regulates transcription of ST3GAL4: CTCF, EGR1, ESR1, FOXA1, GATA3, HNF4A, MITF, SOX2, STAT1, TAL1, TFAP2C, VDR, ZNF263 [PAZAR, DoRothEA confidence D]; E2F4 [HOCOMOCO, PAZAR, DoRothEA confidence C]; ESRRA, FLI1, LYL1, PGR, RARA, SOX9 [ReMap, DoRothEA confidence D]